Lipids in Actinopolymorpha singaporensis DSM 22024
Subsystem of EMBL GEMs Actinopolymorpha singaporensis DSM 22024, a genome-scale metabolic model of Actinopolymorpha singaporensis DSM 22024. It holds 5 reactions and 3 genes.
The model file names no subsystems; reactions are grouped by the subsystem or pathway that their identifiers have in BiGG, VMH, KEGG or MetaCyc, so a group may be only a fragment of its pathway.

- Acetyl-CoA + Decanoyl CoA <=> 3-Oxododecanoyl-CoA + CoA in the cytosol. Acetyl CoA C acyltransferase  decanoyl CoA (EC 2.3.1.16), encoded by WP_092658468.1.
- Acetyl-CoA + Dodecanoyl CoA n C120CoA <=> 3-Oxotetradecanoyl-CoA + CoA in the cytosol. Acetyl CoA C acyltransferase  dodecanoyl CoA, encoded by WP_092658468.1.
- O2 + 2 2-Methylbutanoyl-CoA => 2 H2O + 2 Trans-2-Methylbut-2-enoyl-CoA in the cytosol. Acyl CoA dehydrogenase  2 methylbutnoyl CoA (EC 1.3.99.2), encoded by WP_092654044.1.
- NAD+ + Decanoyl CoA <=> Trans-Dec-2-enoyl-CoA + H+ + NADH in the cytosol. Acyl CoA dehydrogenase  decanoyl CoA (EC 1.1.1, 1.3.99.3), encoded by WP_092654103.1.
- NAD+ + Dodecanoyl CoA n C120CoA <=> H+ + NADH + Trans Dodec 2 enoyl CoA in the cytosol. Acyl CoA dehydrogenase  dodecanoyl CoA, encoded by WP_092654103.1.